Organism: Mus musculus (translated from human by orthology)
Evidence: text mining, prediction, high-throughput screens or automatic expansion of pathway diagrams; not curated as such by hand

Text-mined or predicted regulation:
1. Transcription factors without a cited paper, each regulates transcription of [this gene product]: Atf1, Bmal1, Eomes, Foxj2, Gtf2b, Hhex, Maff, Mafg, Mafk, Mybl2, Pax8, Sox11, Sp4, Tead2, Thap11 [ReMap, DoRothEA confidence D]; Cebpa, Ctcf, E2f1, E2f4, Egr1, Fos, Foxa1, Foxp1, Gata2, Gata3, Hnf4a, Mitf, Prdm14, Runx1, Stat1, Tfap2c, Tp53 [PAZAR, DoRothEA confidence D]; Cebpb, Sin3a, Six5 [ENCODE-proximal]; Esr1 [ARACNe-GTEx, PAZAR, DoRothEA confidence D]

Target: Wdpcp
Identifier: Q8C456
Protein name: WD repeat-containing and planar cell polarity effector protein fritz homolog